Hopanoid biosynthesis in Saccharomonospora viridis DSM 43017

Class: Secondary metabolite biosynthesis. Proteins placed by automatic annotation (unreviewed entries).

Other members. Genes: Svir_23080 (C7MXN7)
